Organism: Cannabis sativa. Proteins placed by automatic annotation (unreviewed entries).

Member: alpha-1,3-mannosyl-glycoprotein 2-beta-N-acetylglucosaminyltransferase (EC 2.4.1.101). Genes: G4B88_000497 (A0A7J6EMV2), G4B88_004212 (A0A7J6EZR3), G4B88_008803 (A0A7J6F4R4), G4B88_011215 (A0A7J6GB12), LOC115702863 (A0A803NJ33), evm.TU.07.1832 (A0A803Q414)
  N(4)-(alpha-D-Man-(1->3)-[alpha-D-Man-(1->3)-[alpha-D-Man-(1->6)]-alpha-D-Man-(1->6)]-beta-D-Man-(1->4)-beta-D-GlcNAc-(1->4)-beta-D-GlcNAc)-L-asparaginyl-[protein] (N-glucan mannose isomer 5A1,2) + UDP-N-acetyl-alpha-D-glucosamine = N(4)-{beta-D-GlcNAc-(1->2)-alpha-D-Man-(1->3)-[alpha-D-Man-(1->3)-[alpha-D-Man-(1->6)]-alpha-D-Man-(1->6)]-beta-D-Man-(1->4)-beta-D-GlcNAc-(1->4)-beta-D-GlcNAc}-L-asparaginyl-[protein] + UDP + H(+) [RHEA:11456]
Member: alpha-1,6-mannosyl-glycoprotein 2-beta-N-acetylglucosaminyltransferase (EC 2.4.1.143). Genes: G4B88_019262 (A0A7J6HMG7), LOC115699564 (A0A803QI24)
  an N(4)-{beta-D-GlcNAc-(1->2)-alpha-D-Man-(1->3)-[alpha-D-Man-(1->6)]-beta-D-Man-(1->4)-beta-D-GlcNAc-(1->4)-beta-D-GlcNAc}-L-asparaginyl-[protein] + UDP-N-acetyl-alpha-D-glucosamine = N(4)-{beta-D-GlcNAc-(1->2)-alpha-D-Man-(1->3)-[beta-D-GlcNAc-(1->2)-alpha-D-Man-(1->6)]-beta-D-Man-(1->4)-beta-D-GlcNAc-(1->4)-beta-D-GlcNAc}-L-asparaginyl-[protein] + UDP + H(+) [RHEA:12941]
Member: UDP-N-acetylglucosamine--dolichyl-phosphate N-acetylglucosaminephosphotransferase (EC 2.7.8.15). Genes: G4B88_026860 (A0A7J6EB97), G4B88_026489 (A0A7J6GQI5), LOC115711528 (A0A803P780), evm.TU.03.1934 (A0A803P790)
  a di-trans,poly-cis-dolichyl phosphate + UDP-N-acetyl-alpha-D-glucosamine = an N-acetyl-alpha-D-glucosaminyl-diphospho-di-trans,poly-cis-dolichol + UMP [RHEA:13289]
Member: ferredoxin--nitrite reductase (EC 1.7.7.1). Genes: evm.TU.01.245 (A0A803NL73)
  6 oxidized [2Fe-2S]-[ferredoxin] + NH4(+) + 2 H2O = nitrite + 6 reduced [2Fe-2S]-[ferredoxin] + 8 H(+) [RHEA:18041]
Member: dolichyl-phosphate beta-D-mannosyltransferase (EC 2.4.1.83). Genes: G4B88_023533 (A0A7J6HVW7), LOC115717414 (A0A803R1N6)
  a di-trans,poly-cis-dolichyl phosphate + GDP-alpha-D-mannose = a di-trans,poly-cis-dolichyl beta-D-mannosyl phosphate + GDP [RHEA:21184]
Member: dolichyl-diphosphooligosaccharide--protein glycotransferase (EC 2.4.99.18). Genes: LOC115705509 (A0A7J6H585), G4B88_010370 (A0A7J6HJM7), G4B88_013595 (A0A7J6HTB2), evm.TU.10.42 (A0A803QNR1)
  a di-trans,poly-cis-dolichyl diphosphooligosaccharide + L-asparaginyl-[protein] = N(4)-(oligosaccharide-(1->4)-N-acetyl-beta-D-glucosaminyl-(1->4)-N-acetyl-beta-D-glucosaminyl)-L-asparaginyl-[protein] + a di-trans,poly-cis-dolichyl diphosphate + H(+) [RHEA:22980]
Member: GDP-Man:Man1GlcNAc2-PP-dolichol alpha-1,3-mannosyltransferase (EC 2.4.1.132); GDP-Man:Man2GlcNAc2-PP-dolichol alpha-1,6-mannosyltransferase (EC 2.4.1.257). Genes: evm.TU.07.120 (A0A803Q1Q6)
  a beta-D-Man-(1->4)-beta-D-GlcNAc-(1->4)-alpha-D-GlcNAc-diphospho-di-trans,poly-cis-dolichol + GDP-alpha-D-mannose = an alpha-D-Man-(1->3)-beta-D-Man-(1->4)-beta-D-GlcNAc-(1->4)-alpha-D-GlcNAc-diphospho-di-trans,poly-cis-dolichol + GDP + H(+) [RHEA:29515]
  an alpha-D-Man-(1->3)-beta-D-Man-(1->4)-beta-D-GlcNAc-(1->4)-alpha-D-GlcNAc-diphospho-di-trans,poly-cis-dolichol + GDP-alpha-D-mannose = an alpha-D-Man-(1->3)-[alpha-D-Man-(1->6)]-beta-D-Man-(1->4)-beta-D-GlcNAc-(1->4)-alpha-D-GlcNAc-diphospho-di-trans,poly-cis-dolichol + GDP + H(+) [RHEA:29519]
Member: GDP-Man:Man2GlcNAc2-PP-dolichol alpha-1,6-mannosyltransferase (EC 2.4.1.257); GDP-Man:Man1GlcNAc2-PP-dolichol alpha-1,3-mannosyltransferase (EC 2.4.1.132). Genes: G4B88_004887 (A0A7J6FVB4)
  an alpha-D-Man-(1->3)-beta-D-Man-(1->4)-beta-D-GlcNAc-(1->4)-alpha-D-GlcNAc-diphospho-di-trans,poly-cis-dolichol + GDP-alpha-D-mannose = an alpha-D-Man-(1->3)-[alpha-D-Man-(1->6)]-beta-D-Man-(1->4)-beta-D-GlcNAc-(1->4)-alpha-D-GlcNAc-diphospho-di-trans,poly-cis-dolichol + GDP + H(+) [RHEA:29519]
  a beta-D-Man-(1->4)-beta-D-GlcNAc-(1->4)-alpha-D-GlcNAc-diphospho-di-trans,poly-cis-dolichol + GDP-alpha-D-mannose = an alpha-D-Man-(1->3)-beta-D-Man-(1->4)-beta-D-GlcNAc-(1->4)-alpha-D-GlcNAc-diphospho-di-trans,poly-cis-dolichol + GDP + H(+) [RHEA:29515]
Member: GDP-Man:Man3GlcNAc2-PP-dolichol alpha-1,2-mannosyltransferase (EC 2.4.1.131). Genes: G4B88_002148 (A0A7J6DZD5)
  an alpha-D-Man-(1->3)-[alpha-D-Man-(1->6)]-beta-D-Man-(1->4)-beta-D-GlcNAc-(1->4)-alpha-D-GlcNAc-diphospho-di-trans,poly-cis-dolichol + 2 GDP-alpha-D-mannose = an alpha-D-Man-(1->2)-alpha-D-Man-(1->2)-alpha-D-Man-(1->3)-[alpha-D-Man-(1->6)]-beta-D-Man-(1->4)-beta-D-GlcNAc-(1->4)-alpha-D-GlcNAc-diphospho-di-trans,poly-cis-dolichol + 2 GDP + 2 H(+) [RHEA:29523]
Member: dolichyl-P-Man:Man7GlcNAc2-PP-dolichol alpha-1,6-mannosyltransferase (EC 2.4.1.260). Genes: G4B88_005813 (A0A7J6G2W3)
  an alpha-D-Man-(1->2)-alpha-D-Man-(1->2)-alpha-D-Man-(1->3)-[alpha-D-Man-(1->2)-alpha-D-Man-(1->3)-alpha-D-Man-(1->6)]-beta-D-Man-(1->4)-beta-D-GlcNAc-(1->4)-alpha-D-GlcNAc-diphospho-di-trans,poly-cis-dolichol + a di-trans,poly-cis-dolichyl beta-D-mannosyl phosphate = an alpha-D-Man-(1->2)-alpha-D-Man-(1->2)-alpha-D-Man-(1->3)-[alpha-D-Man-(1->2)-alpha-D-Man-(1->3)-[alpha-D-Man-(1->6)]-alpha-D-Man-(1->6)]-beta-D-Man-(1->4)-beta-D-GlcNAc-(1->4)-alpha-D-GlcNAc-diphospho-di-trans,poly-cis-dolichol + a di-trans,poly-cis-dolichyl phosphate + H(+) [RHEA:29535]
Member: ditrans,polycis-polyprenyl diphosphate synthase [(2E,6E)-farnesyl diphosphate specific] (EC 2.5.1.87). Genes: G4B88_024976 (A0A7J6EBS3), LOC115719484 (A0A7J6G9L2), G4B88_029782 (A0A7J6GF23)
  n isopentenyl diphosphate + (2E,6E)-farnesyl diphosphate = a di-trans,poly-cis-polyprenyl diphosphate + n diphosphate [RHEA:53008]
Other members. Genes: G4B88_007137 (A0A7J6DN29), G4B88_017800 (A0A7J6E292), G4B88_030470 (A0A7J6E7T2), G4B88_028287 (A0A7J6EAA2), G4B88_024956 (A0A7J6EBQ3), G4B88_020802 (A0A7J6EE44), G4B88_023044 (A0A7J6EEL1), G4B88_004505 (A0A7J6EF63), G4B88_008525 (A0A7J6EKR1), G4B88_009229 (A0A7J6ETU3), evm.TU.03.1784 (A0A7J6EWM9), G4B88_025475 (A0A7J6EXJ4), G4B88_026003 (A0A7J6EZB9), G4B88_025982 (A0A7J6EZI6), G4B88_000949 (A0A7J6F1V9), G4B88_025573 (A0A7J6F2B6), G4B88_024461 (A0A7J6F4P3), G4B88_005199 (A0A7J6FIN3), G4B88_003801 (A0A7J6FKV0), G4B88_013175 (A0A7J6FR46), G4B88_011663 (A0A7J6FRN6), G4B88_004835 (A0A7J6FV05), G4B88_021958 (A0A7J6FXC6), G4B88_021959 (A0A7J6FXD8), G4B88_015801 (A0A7J6G1Y0), G4B88_025191 (A0A7J6G209), G4B88_024933 (A0A7J6G947), G4B88_011242 (A0A7J6GBI6), G4B88_029774 (A0A7J6GH56), G4B88_011400 (A0A7J6GHX8), G4B88_016374 (A0A7J6GM27), G4B88_007100 (A0A7J6GNG0), G4B88_024646 (A0A7J6GVW8), G4B88_013251 (A0A7J6GZJ9), G4B88_006446 (A0A7J6H2G7), G4B88_006378 (A0A7J6H4E3), evm.TU.02.775 (A0A7J6HF66), G4B88_001973 (A0A7J6HFD7), LOC115710680 (A0A7J6HIZ5), G4B88_018600 (A0A7J6HJ29), G4B88_012636 (A0A7J6HPR0), G4B88_022687 (A0A7J6HW99), G4B88_023763 (A0A7J6HWI6), G4B88_001237 (A0A7J6HZF1), G4B88_000762 (A0A7J6I2D6), G4B88_000769 (A0A7J6I3U0), G4B88_003195 (A0A7J6I3V6), G4B88_001774 (A0A7J6I4K1), G4B88_010323 (A0A7J6I738), G4B88_002625 (A0A7J6I835), G4B88_008136 (A0A7J6I9Y0), G4B88_014564 (A0A7J6IAN8), evm.TU.01.1494 (A0A803NHB4), LOC115698949 (A0A803NM74), LOC115709203 (A0A803P750), LOC115712727 (A0A803PCB1), evm.TU.04.1984 (A0A803PF93), evm.TU.04.2400 (A0A803PGL8), LOC115716529 (A0A803PMC6), evm.TU.05.1996 (A0A803PNT2), LOC115717304 (A0A803PNY5), LOC115716794 (A0A803PPU0), evm.TU.06.197 (A0A803PWK7), evm.TU.07.270 (A0A803Q4J1), evm.TU.07.300 (A0A803Q4M5), LOC115723027 (A0A803Q5H0), LOC115725486 (A0A803Q7T9), evm.TU.08.1723 (A0A803Q9L0), evm.TU.08.204 (A0A803QAI1), evm.TU.08.757 (A0A803QC98), evm.TU.09.72 (A0A803QH56), LOC115697779 (A0A803QHC3), LOC115699255 (A0A803QJU6), evm.TU.10.177 (A0A803QKU6), novel_gene_175_5bd9a17a (A0A803QZ12), LOC115715747 (A0A803R2W7), evm.TU.01.3058 (A0AB40E4U4), LOC115722355 (A0AB40E584), LOC115711396 (A0AB40E5R3), evm.TU.01.1098 (A0AB40E6V0), evm.TU.09.1437 (A0AB40E7J6), LOC115699656 (A0AB40EA01)

Pathway: protein glycosylation (protein modification) in Cannabis sativa.
